D-ribose degradation in Falsibacillus albus

Class: Carbohydrate metabolism. Proteins placed by automatic annotation (unreviewed entries).

Member: deoxyribokinase (EC 2.7.1.229). Genes: rbsK (D9X91_19625, A0A3L7JN85)
  2-deoxy-D-ribose + ATP = 2-deoxy-D-ribose 5-phosphate + ADP + H(+) [RHEA:30871]
